Pantothenate and CoA biosynthesis - Desulfofarcimen acetoxidans
KEGG pathway dae00770
Organism: Desulfofarcimen acetoxidans (Prokaryotes > Bacteria > Clostridia > Desulfofarcimen)
Genes are placed on KEGG's reference pathway by orthology. The organism may not use every step.
Class: Metabolism > Metabolism of cofactors and vitamins

## Pantothenate biosynthesis, valine/L-aspartate => pantothenate (module M00119, complete in this genome)
1) L-Valine <=> 3-Methyl-2-oxobutanoic acid. L-Valine + 2-Oxoglutarate <=> 3-Methyl-2-oxobutanoic acid + L-Glutamate (R01214, EC 2.6.1.42). Catalysed by branched-chain amino acid aminotransferase: Dtox_0588, Dtox_4189.
2) 3-Methyl-2-oxobutanoic acid => 2-Dehydropantoate. 5,10-Methylenetetrahydrofolate + 3-Methyl-2-oxobutanoic acid + H2O <=> Tetrahydrofolate + 2-Dehydropantoate (R01226, EC 2.1.2.11). Catalysed by 3-methyl-2-oxobutanoate hydroxymethyltransferase: Dtox_0240.
3) 2-Dehydropantoate <=> (R)-Pantoate. (R)-Pantoate + NADP+ <=> 2-Dehydropantoate + NADPH + H+ (R02472, EC 1.1.1.169). Catalysed by 2-dehydropantoate 2-reductase: Dtox_1567.
4) New starting compound: L-Aspartate => beta-Alanine. L-Aspartate <=> beta-Alanine + CO2 (R00489, EC 4.1.1.11). Catalysed by aspartate 1-decarboxylase: Dtox_0242.
5) (R)-Pantoate + beta-Alanine => Pantothenate. ATP + (R)-Pantoate + beta-Alanine <=> AMP + Diphosphate + Pantothenate (R02473, EC 6.3.2.1). Catalysed by pantoate--beta-alanine ligase: Dtox_0241.

## Coenzyme A biosynthesis, pantothenate => CoA (module M00120, complete in this genome)
1) Pantothenate => D-4'-Phosphopantothenate. ATP + Pantothenate <=> ADP + D-4'-Phosphopantothenate (R03018, EC 2.7.1.33). Catalysed by type III pantothenate kinase: Dtox_0246.
2) D-4'-Phosphopantothenate => (R)-4'-Phosphopantothenoyl-L-cysteine. CTP + D-4'-Phosphopantothenate + L-Cysteine <=> CMP + Diphosphate + (R)-4'-Phosphopantothenoyl-L-cysteine (R04231, EC 6.3.2.5). Catalysed by phosphopantothenoylcysteine decarboxylase / phosphopantothenate---cysteine ligase: Dtox_2316.
3) (R)-4'-Phosphopantothenoyl-L-cysteine => Pantetheine 4'-phosphate. (R)-4'-Phosphopantothenoyl-L-cysteine <=> Pantetheine 4'-phosphate + CO2 (R03269, EC 4.1.1.36). Catalysed by phosphopantothenoylcysteine decarboxylase / phosphopantothenate---cysteine ligase: Dtox_2316.
4) Pantetheine 4'-phosphate <=> Dephospho-CoA. ATP + Pantetheine 4'-phosphate <=> Diphosphate + Dephospho-CoA (R03035, EC 2.7.7.3). Catalysed by pantetheine-phosphate adenylyltransferase: Dtox_1168.
5) Dephospho-CoA => CoA. ATP + Dephospho-CoA <=> ADP + CoA (R00130, EC 2.7.1.24). Catalysed by dephospho-CoA kinase: Dtox_2418.

## Further reactions
* CoA + Apo-[acyl-carrier protein] => Acyl-carrier protein + Adenosine 3',5'-bisphosphate. CoA + Apo-[acyl-carrier protein] <=> Adenosine 3',5'-bisphosphate + Acyl-carrier protein (R01625, EC 2.7.8.7, 2.7.8.-). Catalysed by holo-[acyl-carrier protein] synthase: Dtox_3772; 4'-phosphopantetheinyl transferase: Dtox_0929, Dtox_2677.
* Pyruvate => (S)-2-Acetolactate. (S)-2-Acetolactate + CO2 <=> 2 Pyruvate (R00226, EC 2.2.1.6). Catalysed by acetolactate synthase I/II/III large subunit: Dtox_0590, Dtox_0594; acetolactate synthase I/III small subunit: Dtox_0591, Dtox_3745.
* (S)-2-Acetolactate => (R)-2,3-Dihydroxy-3-methylbutanoate. (R)-2,3-Dihydroxy-3-methylbutanoate + NADP+ <=> (S)-2-Acetolactate + NADPH + H+ (R04439, EC 1.1.1.86). Catalysed by ketol-acid reductoisomerase: Dtox_0593.
* (R)-2,3-Dihydroxy-3-methylbutanoate => 3-Methyl-2-oxobutanoic acid. (R)-2,3-Dihydroxy-3-methylbutanoate <=> 3-Methyl-2-oxobutanoic acid + H2O (R04441, EC 4.2.1.9). Catalysed by dihydroxy-acid dehydratase: Dtox_0589.
* Pantetheine => Pantetheine 4'-phosphate. ATP + Pantetheine <=> ADP + Pantetheine 4'-phosphate (R02971, EC 2.7.1.33). Catalysed by type III pantothenate kinase: Dtox_0246.
* N-((R)-Pantothenoyl)-L-cysteine => (R)-4'-Phosphopantothenoyl-L-cysteine. ATP + N-((R)-Pantothenoyl)-L-cysteine <=> ADP + (R)-4'-Phosphopantothenoyl-L-cysteine (R04391, EC 2.7.1.33). Catalysed by type III pantothenate kinase: Dtox_0246.

## Modules complete in this genome
* Valine/isoleucine biosynthesis, pyruvate => valine / 2-oxobutanoate => isoleucine (M00019)
* Pantothenate biosynthesis, valine/L-aspartate => pantothenate (M00119)
* Coenzyme A biosynthesis, pantothenate => CoA (M00120)
